Pathway: Glucagon signaling pathway - Perognathus longimembris pacificus (Pacific pocket mouse)
KEGG pathway plop04922
Organism: Perognathus longimembris pacificus (Pacific pocket mouse) (Eukaryotes > Animals > Mammals > Rodents)
Projected from a reference pathway through KEGG orthologs, so not all of it need apply to this organism.
Class: Organismal Systems > Endocrine system

Interactions and regulation (reference wiring, genes placed by orthology)
Key: -> activation, -| inhibition, => induced expression, =| repressed expression, --- binding, -+- dissociation, ..> indirect effect, -/- lost interaction, ... state change.
Akt2 group (Akt2, Akt3, Akt1, 125363440 [AKT]) -> Pde3b
Pde3b -| 3',5'-Cyclic AMP
3',5'-Cyclic AMP -> Prkaca/Prkacb
Prkaca/Prkacb -> Creb1 group (Creb1, Atf2, Atf4, Creb3, Creb3l2, Creb3l3, Creb3l4, Creb3l1, Creb5); Itpr1/Itpr2/Itpr3; Pfkfb1; the complex of Phka1 group (Phka1, Phka2, Phkb, Phkg1, Phkg2) + Calml4 group (Calml4, Calml6, Calm2, Calm1, Calm3, 125341302 [CALM], 125343731 [CALM], 125344942 [CALM], 125353096 [CALM], 125367238 [CALM]) (phosphorylation)
Prkaca/Prkacb -| Sik2; Gys1/Gys2; Pkm (phosphorylation)
Prkaca/Prkacb -> Ppp4r3b group (Ppp4r3b, Ppp4r3a, Ppp4c, 125343213 [SMEK]); Prkaa2 group (Prkaa2, Prkaa1, Prkab1, Prkab2, Prkag2, Prkag3, Prkag1) (indirect effect)
Creb1 group ... Creb1 group
Ppp4r3b group -| Crtc2 (dephosphorylation)
Crtc2 ... Crtc2
Sik2 -| Crtc2 (phosphorylation)
Prkaa2 group -| Acaca/Acacb (phosphorylation)
the complex of Phka1 group + Calml4 group -> Pygb/Pygm/Pygl (phosphorylation)
the complex of Creb1 group + Crtc2 + Crebbp/Ep300 => Ppargc1a; Sik1; G6pc2/G6pc1/G6pc3; Pck1/Pck2; Cpt1a/Cpt1b/Cpt1c
Ppargc1a ... Ppargc1a
Sik1 -| Crtc2 (phosphorylation)
Gcg -> Gcgr
Gcgr -> 125352423 [GNAS]/125353923 [GNAS]; Gnaq
Gnaq -> Plcb2 group (Plcb2, Plcb4, Plcb1, Plcb3)
Plcb2 group -> D-myo-Inositol 1,4,5-trisphosphate
D-myo-Inositol 1,4,5-trisphosphate -> Itpr1/Itpr2/Itpr3
125352423 [GNAS]/125353923 [GNAS] -> Adcy2
Adcy2 -> 3',5'-Cyclic AMP
Calcium cation -> Camk2a group (Camk2a, Camk2d, Camk2g, Camk2b, 125345128 [CAMK2]); Ppp3cc group (Ppp3cc, Ppp3ca, Ppp3cb, Ppp3r2, Ppp3r1)
Ppp3cc group -> Crtc2 (dephosphorylation)
Camk2a group -> Foxo1 (phosphorylation, indirect effect)
Foxo1 ... Foxo1
the complex of Ppargc1a + Ppara => G6pc2/G6pc1/G6pc3; Pck1/Pck2; Cpt1a/Cpt1b/Cpt1c
the complex of Ppargc1a + Foxo1 => G6pc2/G6pc1/G6pc3; Pck1/Pck2; Cpt1a/Cpt1b/Cpt1c
Malonyl-CoA -| Cpt1a/Cpt1b/Cpt1c
Prmt1 -> Foxo1
beta-D-Fructose 2,6-bisphosphate -> Pfkl/Pfkm/Pfkp
beta-D-Fructose 2,6-bisphosphate -| Fbp2/Fbp1

Genes
Ldhb (125342886): L-lactate dehydrogenase B chain [K00016; EC 1.1.1.27]
125343828: L-lactate dehydrogenase A chain-like [K00016; EC 1.1.1.27]
125357441: L-lactate dehydrogenase A-like 6A [K00016; EC 1.1.1.27]
Ldha (125362673): L-lactate dehydrogenase A chain [K00016; EC 1.1.1.27]
125362675: L-lactate dehydrogenase C chain-like isoform X1 [K00016; EC 1.1.1.27]
Pdha2 (125341583): pyruvate dehydrogenase E1 component subunit alpha [K00161; EC 1.2.4.1]
Pdha1 (125343333): pyruvate dehydrogenase E1 component subunit alpha [K00161; EC 1.2.4.1]
Pdhb (125358684): pyruvate dehydrogenase E1 component subunit beta [K00162; EC 1.2.4.1]
Pygb (125353177): glycogen phosphorylase [K00688; EC 2.4.1.1]
Pygm (125362010): glycogen phosphorylase [K00688; EC 2.4.1.1]
Pygl (125363175): glycogen phosphorylase [K00688; EC 2.4.1.1]
Gys1 (125338850): glycogen [starch] synthase, muscle [K00693; EC 2.4.1.11]
Gys2 (125342859): glycogen [starch] synthase, liver [K00693; EC 2.4.1.11]
Pfkl (125351410): ATP-dependent 6-phosphofructokinase, liver type [K00850; EC 2.7.1.11]
Pfkm (125365455): ATP-dependent 6-phosphofructokinase, muscle type isoform X1 [K00850; EC 2.7.1.11]
Pfkp (125366770): LOW QUALITY PROTEIN: ATP-dependent 6-phosphofructokinase, platelet type [K00850; EC 2.7.1.11]
Phkg1 (125338638): phosphorylase kinase gamma subunit [K00871; EC 2.7.11.19]
Phkg2 (125340875): phosphorylase kinase gamma subunit [K00871; EC 2.7.11.19]
Pkm (125367909): pyruvate kinase PKM isoform X1 [K00873; EC 2.7.1.40]
G6pc2 (125349988): glucose-6-phosphatase 2 isoform X1 [K01084; EC 3.1.3.9]
G6pc1 (125366384): glucose-6-phosphatase catalytic subunit 1 [K01084; EC 3.1.3.9]
G6pc3 (125366385): glucose-6-phosphatase 3 isoform X1 [K01084; EC 3.1.3.9]
Pck1 (125353913): phosphoenolpyruvate carboxykinase, cytosolic [GTP] [K01596; EC 4.1.1.32]
Pck2 (125363475): LOW QUALITY PROTEIN: phosphoenolpyruvate carboxykinase [GTP], mitochondrial [K01596; EC 4.1.1.32]
Pgam1 (125346203): phosphoglycerate mutase 1 [K01834; EC 5.4.2.11]
Pgam2 (125346604): phosphoglycerate mutase 2 [K01834; EC 5.4.2.11]
Acacb (125349023): acetyl-CoA carboxylase / biotin carboxylase 2 [K01946; EC 6.4.1.2, 6.3.4.14, 2.1.3.15]
Calml4 (125338749): calmodulin-like protein 4 isoform X1 [K02183]
125341302: calmodulin-alpha-like [K02183]
125343731: calmodulin-like [K02183]
125344942: calmodulin-alpha-like [K02183]
125353096: calmodulin-1-like [K02183]
Calml6 (125354420): LOW QUALITY PROTEIN: calmodulin-like protein 6 [K02183]
Calm2 (125356469): calmodulin-2 [K02183]
Calm1 (125363070): calmodulin-1 [K02183]
125367238: calmodulin-4-like [K02183]
Calm3 (125368360): calmodulin-3 [K02183]
Fbp2 (125339673): fructose-1,6-bisphosphatase isozyme 2 [K03841; EC 3.1.3.11]
Fbp1 (125339675): fructose-1,6-bisphosphatase 1 [K03841; EC 3.1.3.11]
Prkaca (125348811): cAMP-dependent protein kinase catalytic subunit alpha [K04345; EC 2.7.11.11]
Prkacb (125355340): LOW QUALITY PROTEIN: cAMP-dependent protein kinase catalytic subunit beta [K04345; EC 2.7.11.11]
Ppp3cc (125339659): serine/threonine-protein phosphatase 2B catalytic subunit gamma isoform isoform X1 [K04348; EC 3.1.3.16]
Ppp3ca (125341424): serine/threonine-protein phosphatase 2B catalytic subunit alpha isoform isoform X1 [K04348; EC 3.1.3.16]
Ppp3cb (125346456): serine/threonine-protein phosphatase 2B catalytic subunit beta isoform isoform X1 [K04348; EC 3.1.3.16]
Atf4 (125358158): cyclic AMP-dependent transcription factor ATF-4 [K04374]
Atf2 (125350538): LOW QUALITY PROTEIN: cyclic AMP-dependent transcription factor ATF-2 [K04450]
Akt2 (125338979): RAC-beta serine/threonine-protein kinase [K04456; EC 2.7.11.1]
Akt3 (125359645): RAC-gamma serine/threonine-protein kinase isoform X1 [K04456; EC 2.7.11.1]
125363440: RAC serine/threonine-protein kinase [K04456; EC 2.7.11.1]
Akt1 (125363452): RAC-alpha serine/threonine-protein kinase [K04456; EC 2.7.11.1]
Crebbp (125340965): CREB-binding protein isoform X1 [K04498; EC 2.3.1.48]
Ep300 (125357982): histone acetyltransferase p300 isoform X1 [K04498; EC 2.3.1.48]
Camk2a (125340006): LOW QUALITY PROTEIN: calcium/calmodulin-dependent protein kinase type II subunit alpha [K04515; EC 2.7.11.17]
Camk2d (125341471): calcium/calmodulin-dependent protein kinase type II subunit delta isoform X1 [K04515; EC 2.7.11.17]
125345128: calcium/calmodulin-dependent protein kinase (CaM kinase) II [K04515; EC 2.7.11.17]
Camk2g (125346474): calcium/calmodulin-dependent protein kinase type II subunit gamma isoform X1 [K04515; EC 2.7.11.17]
Camk2b (125346610): calcium/calmodulin-dependent protein kinase type II subunit beta isoform X1 [K04515; EC 2.7.11.17]
Gcgr (125366326): LOW QUALITY PROTEIN: glucagon receptor [K04583]
125352423: neuroendocrine secretory protein 55-like [K04632]
125353923: guanine nucleotide-binding protein G(s) subunit alpha isoforms XLas isoform X1 [K04632]
Gnaq (125340416): guanine nucleotide-binding protein G(q) subunit alpha [K04634]
Itpr1 (125358763): inositol 1,4,5-trisphosphate receptor type 1 isoform X1 [K04958]
Itpr2 (125342841): LOW QUALITY PROTEIN: inositol 1,4,5-trisphosphate receptor type 2 [K04959]
Itpr3 (125352691): inositol 1,4,5-trisphosphate receptor type 3 [K04960]
Gcg (125350000): glucagon [K05259]
Plcb2 (125340765): 1-phosphatidylinositol 4,5-bisphosphate phosphodiesterase beta-2 isoform X1 [K05858; EC 3.1.4.11]
Plcb4 (125353265): 1-phosphatidylinositol 4,5-bisphosphate phosphodiesterase beta-4 isoform X1 [K05858; EC 3.1.4.11]
Plcb1 (125353267): 1-phosphatidylinositol 4,5-bisphosphate phosphodiesterase beta-1 isoform X1 [K05858; EC 3.1.4.11]
Plcb3 (125362680): 1-phosphatidylinositol 4,5-bisphosphate phosphodiesterase beta-3 isoform X1 [K05858; EC 3.1.4.11]
Creb1 (125350355): cyclic AMP-responsive element-binding protein 1 isoform X1 [K05870]
Ppp3r2 (125346113): calcineurin subunit B type 2 [K06268]
Ppp3r1 (125356276): calcineurin subunit B type 1 [K06268]
Phka1 (125343573): phosphorylase kinase alpha/beta subunit [K07190]
Phka2 (125344252): phosphorylase kinase alpha/beta subunit [K07190]
Phkb (125358497): phosphorylase kinase alpha/beta subunit [K07190]
Prkaa2 (125355214): 5'-AMP-activated protein kinase catalytic subunit alpha-2 [K07198; EC 2.7.11.31]
Prkaa1 (125367450): 5'-AMP-activated protein kinase catalytic subunit alpha-1 isoform X1 [K07198; EC 2.7.11.31]
Prkab1 (125349066): 5'-AMP-activated protein kinase, regulatory beta subunit [K07199]
Prkab2 (125355494): 5'-AMP-activated protein kinase, regulatory beta subunit [K07199]
Prkag2 (125347335): 5'-AMP-activated protein kinase, regulatory gamma subunit [K07200]
Prkag3 (125349903): 5'-AMP-activated protein kinase, regulatory gamma subunit [K07200]
Prkag1 (125365245): 5'-AMP-activated protein kinase, regulatory gamma subunit [K07200]
Foxo1 (125348328): forkhead box protein O1 [K07201]
Ppargc1a (125364610): peroxisome proliferator-activated receptor gamma coactivator 1-alpha isoform X1 [K07202]
Ppara (125357207): peroxisome proliferator-activated receptor alpha [K07294]
Slc2a1 (125355023): solute carrier family 2, facilitated glucose transporter member 1 [K07299]
Slc2a2 (125351982): MFS transporter, SP family, solute carrier family 2 (facilitated glucose transporter), member 2 [K07593]
Adcy2 (125367715): adenylate cyclase type 2 [K08042; EC 4.6.1.1]
Cpt1a (125361312): carnitine O-palmitoyltransferase 1, liver isoform [K08765; EC 2.3.1.21]
Creb5 (125346776): cyclic AMP-responsive element-binding protein 5 isoform X1 [K09047]
Creb3 (125339860): cyclic AMP-responsive element-binding protein 3 isoform X1 [K09048]
Creb3l2 (125347188): cyclic AMP-responsive element-binding protein 3-like protein 2 [K09048]
Creb3l3 (125348600): cyclic AMP-responsive element-binding protein 3-like protein 3 [K09048]
Creb3l4 (125359105): cyclic AMP-responsive element-binding protein 3-like protein 4 [K09048]
Creb3l1 (125362185): cyclic AMP-responsive element-binding protein 3-like protein 1 isoform X1 [K09048]
Acaca (125365198): acetyl-CoA carboxylase / biotin carboxylase 1 [K11262; EC 6.4.1.2, 6.3.4.14, 2.1.3.15]
Sirt1 (125346380): NAD-dependent protein deacetylase sirtuin-1 isoform X1 [K11411; EC 2.3.1.286]
Prmt1 (125338473): protein arginine N-methyltransferase 1 isoform X1 [K11434; EC 2.1.1.319]
Gck (125345524): hexokinase-4 [K12407; EC 2.7.1.2]
Pde3b (125361177): cGMP-inhibited 3',5'-cyclic phosphodiesterase B [K13296; EC 3.1.4.17]
Ppp4c (125340485): serine/threonine-protein phosphatase 4 catalytic subunit [K15423; EC 3.1.3.16]
Sik2 (125349566): serine/threonine-protein kinase SIK2 isoform X1 [K16311; EC 2.7.11.1]
Crtc2 (125359104): CREB-regulated transcription coactivator 2 [K16333]
125343213: protein phosphatase 4 regulatory subunit 3 [K17491]
Ppp4r3b (125356429): protein phosphatase 4 regulatory subunit 3 [K17491]
Ppp4r3a (125363639): protein phosphatase 4 regulatory subunit 3 [K17491]
Sik1 (125351422): serine/threonine-protein kinase SIK1 [K19008; EC 2.7.11.1]
Pfkfb1 (125344240): 6-phosphofructo-2-kinase/fructose-2, 6-bisphosphatase 1 isoform X1 [K19028; EC 2.7.1.105, 3.1.3.46]
Cpt1b (125356794): carnitine O-palmitoyltransferase 1, muscle isoform [K19523; EC 2.3.1.21]
Cpt1c (125368540): carnitine O-palmitoyltransferase 1, brain isoform [K19524; EC 2.3.1.21]
